Organism: Brassica rapa
Source: PlantRegMap (part 2 of 2)

Genes with the motif in their promoter, continued:
LOC103851194, LOC103851196, LOC103851210, LOC103851214, LOC103851268, LOC103851269, LOC103851287, LOC103851301, LOC103851314, LOC103851332, LOC103851401, LOC103851414, LOC103851427, LOC103851431, LOC103851455, LOC103851458, LOC103851524, LOC103851526, LOC103851547, LOC103851595, LOC103851606, LOC103851631, LOC103851657, LOC103851711, LOC103851717,
LOC103851782, LOC103851784, LOC103851798, LOC103851799, LOC103851803, LOC103851874, LOC103851894, LOC103851911, LOC103851933, LOC103851934, LOC103851953, LOC103851978, LOC103851988, LOC103852010, LOC103852039, LOC103852040, LOC103852042, LOC103852051, LOC103852053, LOC103852119, LOC103852165, LOC103852171, LOC103852274, LOC103852278, LOC103852343,
LOC103852348, LOC103852377, LOC103852392, LOC103852424, LOC103852481, LOC103852492, LOC103852500, LOC103852551, LOC103852554, LOC103852569, LOC103852577, LOC103852638, LOC103852672, LOC103852725, LOC103852780, LOC103852918, LOC103852919, LOC103852928, LOC103852968, LOC103853027, LOC103853032, LOC103853083, LOC103853137, LOC103853155, LOC103853218,
LOC103853226, LOC103853229, LOC103853231, LOC103853240, LOC103853266, LOC103853276, LOC103853298, LOC103853299, LOC103853336, LOC103853337, LOC103853345, LOC103853367, LOC103853377, LOC103853387, LOC103853413, LOC103853422, LOC103853457, LOC103853464, LOC103853469, LOC103853504, LOC103853516, LOC103853551, LOC103853554, LOC103853559, LOC103853587,
LOC103853592, LOC103853598, LOC103853641, LOC103853688, LOC103853700, LOC103853737, LOC103853754, LOC103853757, LOC103853806, LOC103853829, LOC103853831, LOC103853857, LOC103853859, LOC103853865, LOC103853871, LOC103853903, LOC103853904, LOC103853936, LOC103853959, LOC103853997, LOC103854011, LOC103854029, LOC103854078, LOC103854114, LOC103854135,
LOC103854213, LOC103854266, LOC103854276, LOC103854350, LOC103854353, LOC103854354, LOC103854407, LOC103854423, LOC103854427, LOC103854435, LOC103854442, LOC103854448, LOC103854454, LOC103854459, LOC103854460, LOC103854469, LOC103854470, LOC103854478, LOC103854496, LOC103854511, LOC103854514, LOC103854524, LOC103854547, LOC103854575, LOC103854579,
LOC103854583, LOC103854654, LOC103854672, LOC103854676, LOC103854694, LOC103854703, LOC103854733, LOC103854753, LOC103854771, LOC103854779, LOC103854785, LOC103854795, LOC103854797, LOC103854808, LOC103854818, LOC103854862, LOC103854863, LOC103854912, LOC103854942, LOC103854967, LOC103854968, LOC103854982, LOC103855011, LOC103855040, LOC103855111,
LOC103855135, LOC103855195, LOC103855198, LOC103855214, LOC103855215, LOC103855220, LOC103855258, LOC103855268, LOC103855275, LOC103855296, LOC103855297, LOC103855308, LOC103855314, LOC103855327, LOC103855353, LOC103855398, LOC103855399, LOC103855405, LOC103855416, LOC103855441, LOC103855446, LOC103855447, LOC103855455, LOC103855458, LOC103855502,
LOC103855518, LOC103855542, LOC103855544, LOC103855570, LOC103855638, LOC103855651, LOC103855654, LOC103855684, LOC103855707, LOC103855713, LOC103855714, LOC103855715, LOC103855752, LOC103855756, LOC103855760, LOC103855763, LOC103855785, LOC103855789, LOC103855793, LOC103855799, LOC103855811, LOC103855833, LOC103855860, LOC103855862, LOC103855867,
LOC103855876, LOC103855922, LOC103855936, LOC103855973, LOC103855984, LOC103855988, LOC103855991, LOC103855997, LOC103856064, LOC103856080, LOC103856098, LOC103856125, LOC103856168, LOC103856249, LOC103856291, LOC103856301, LOC103856302, LOC103856303, LOC103856304, LOC103856312, LOC103856361, LOC103856362, LOC103856377, LOC103856378, LOC103856430,
LOC103856431, LOC103856456, LOC103856512, LOC103856545, LOC103856575, LOC103856576, LOC103856579, LOC103856586, LOC103856588, LOC103856599, LOC103856689, LOC103856717, LOC103856761, LOC103856830, LOC103856835, LOC103856869, LOC103856889, LOC103856901, LOC103856902, LOC103856937, LOC103856952, LOC103856971, LOC103856976, LOC103856985, LOC103857026,
LOC103857066, LOC103857071, LOC103857072, LOC103857077, LOC103857128, LOC103857179, LOC103857182, LOC103857198, LOC103857201, LOC103857221, LOC103857222, LOC103857241, LOC103857242, LOC103857243, LOC103857305, LOC103857317, LOC103857361, LOC103857363, LOC103857373, LOC103857379, LOC103857402, LOC103857406, LOC103857487, LOC103857520, LOC103857555,
LOC103857586, LOC103857597, LOC103857606, LOC103857607, LOC103857649, LOC103857659, LOC103857685, LOC103857686, LOC103857698, LOC103857735, LOC103857745, LOC103857754, LOC103857775, LOC103857820, LOC103857866, LOC103857877, LOC103857884, LOC103857886, LOC103857901, LOC103857938, LOC103857943, LOC103857998, LOC103858014, LOC103858048, LOC103858066,
LOC103858068, LOC103858108, LOC103858112, LOC103858114, LOC103858120, LOC103858145, LOC103858196, LOC103858246, LOC103858294, LOC103858296, LOC103858341, LOC103858379, LOC103858438, LOC103858470, LOC103858479, LOC103858480, LOC103858515, LOC103858522, LOC103858534, LOC103858540, LOC103858577, LOC103858583, LOC103858616, LOC103858643, LOC103858678,
LOC103858682, LOC103858785, LOC103858799, LOC103858800, LOC103858836, LOC103858863, LOC103858865, LOC103858866, LOC103858885, LOC103858887, LOC103858900, LOC103858915, LOC103858926, LOC103858947, LOC103858979, LOC103858984, LOC103858995, LOC103859028, LOC103859040, LOC103859044, LOC103859047, LOC103859086, LOC103859102, LOC103859132, LOC103859142,
LOC103859183, LOC103859195, LOC103859197, LOC103859205, LOC103859213, LOC103859260, LOC103859262, LOC103859278, LOC103859286, LOC103859287, LOC103859288, LOC103859293, LOC103859294, LOC103859319, LOC103859358, LOC103859409, LOC103859410, LOC103859413, LOC103859414, LOC103859454, LOC103859509, LOC103859554, LOC103859570, LOC103859589, LOC103859603,
LOC103859616, LOC103859687, LOC103859688, LOC103859725, LOC103859748, LOC103859754, LOC103859759, LOC103859761, LOC103859765, LOC103859770, LOC103859808, LOC103859825, LOC103859830, LOC103859834, LOC103859835, LOC103859864, LOC103859886, LOC103859887, LOC103859954, LOC103859959, LOC103860014, LOC103860065, LOC103860073, LOC103860081, LOC103860151,
LOC103860155, LOC103860158, LOC103860172, LOC103860174, LOC103860243, LOC103860247, LOC103860275, LOC103860312, LOC103860322, LOC103860359, LOC103860383, LOC103860412, LOC103860438, LOC103860480, LOC103860557, LOC103860558, LOC103860633, LOC103860635, LOC103860656, LOC103860657, LOC103860683, LOC103860716, LOC103860733, LOC103860756, LOC103860771,
LOC103860782, LOC103860803, LOC103860822, LOC103860837, LOC103860891, LOC103860892, LOC103860925, LOC103860950, LOC103861040, LOC103861071, LOC103861075, LOC103861077, LOC103861110, LOC103861112, LOC103861113, LOC103861118, LOC103861160, LOC103861172, LOC103861194, LOC103861214, LOC103861244, LOC103861282, LOC103861336, LOC103861382, LOC103861426,
LOC103861512, LOC103861517, LOC103861569, LOC103861578, LOC103861668, LOC103861688, LOC103861735, LOC103861747, LOC103861824, LOC103861859, LOC103861868, LOC103861876, LOC103861889, LOC103861911, LOC103861923, LOC103861949, LOC103861952, LOC103861980, LOC103861994, LOC103862001, LOC103862009, LOC103862015, LOC103862030, LOC103862051, LOC103862061,
LOC103862106, LOC103862120, LOC103862140, LOC103862145, LOC103862163, LOC103862165, LOC103862228, LOC103862233, LOC103862248, LOC103862267, LOC103862295, LOC103862307, LOC103862325, LOC103862412, LOC103862423, LOC103862481, LOC103862486, LOC103862490, LOC103862496, LOC103862582, LOC103862637, LOC103862644, LOC103862659, LOC103862679, LOC103862709,
LOC103862717, LOC103862730, LOC103862749, LOC103862804, LOC103862818, LOC103862888, LOC103862917, LOC103862927, LOC103862963, LOC103862969, LOC103862970, LOC103863044, LOC103863092, LOC103863124, LOC103863158, LOC103863221, LOC103863245, LOC103863267, LOC103863277, LOC103863298, LOC103863311, LOC103863315, LOC103863384, LOC103863393, LOC103863405,
LOC103863420, LOC103863423, LOC103863424, LOC103863425, LOC103863426, LOC103863427, LOC103863428, LOC103863434, LOC103863467, LOC103863485, LOC103863495, LOC103863507, LOC103863604, LOC103863654, LOC103863685, LOC103863688, LOC103863734, LOC103863754, LOC103863768, LOC103863807, LOC103863808, LOC103863853, LOC103863856, LOC103863874, LOC103863952,
LOC103863997, LOC103863998, LOC103864015, LOC103864054, LOC103864068, LOC103864106, LOC103864144, LOC103864160, LOC103864169, LOC103864199, LOC103864255, LOC103864263, LOC103864265, LOC103864291, LOC103864292, LOC103864294, LOC103864310, LOC103864320, LOC103864337, LOC103864348, LOC103864351, LOC103864356, LOC103864389, LOC103864394, LOC103864421,
LOC103864425, LOC103864440, LOC103864484, LOC103864521, LOC103864525, LOC103864559, LOC103864661, LOC103864672, LOC103864677, LOC103864679, LOC103864688, LOC103864699, LOC103864796, LOC103864835, LOC103864840, LOC103864851, LOC103864853, LOC103864859, LOC103864869, LOC103864871, LOC103864885, LOC103864890, LOC103864924, LOC103864954, LOC103865009,
LOC103865019, LOC103865051, LOC103865074, LOC103865085, LOC103865115, LOC103865156, LOC103865160, LOC103865182, LOC103865183, LOC103865282, LOC103865283, LOC103865311, LOC103865406, LOC103865413, LOC103865477, LOC103865500, LOC103865531, LOC103865559, LOC103865588, LOC103865589, LOC103865626, LOC103865646, LOC103865652, LOC103865663, LOC103865677,
LOC103865681, LOC103865682, LOC103865698, LOC103865704, LOC103865722, LOC103865723, LOC103865740, LOC103865746, LOC103865764, LOC103865783, LOC103865786, LOC103865799, LOC103865833, LOC103865835, LOC103865836, LOC103865844, LOC103865863, LOC103865906, LOC103865927, LOC103865936, LOC103865949, LOC103865985, LOC103865991, LOC103866043, LOC103866088,
LOC103866106, LOC103866117, LOC103866118, LOC103866131, LOC103866175, LOC103866208, LOC103866217, LOC103866237, LOC103866252, LOC103866301, LOC103866309, LOC103866346, LOC103866347, LOC103866366, LOC103866386, LOC103866388, LOC103866431, LOC103866451, LOC103866496, LOC103866501, LOC103866504, LOC103866525, LOC103866532, LOC103866538, LOC103866559,
LOC103866569, LOC103866593, LOC103866607, LOC103866609, LOC103866620, LOC103866668, LOC103866672, LOC103866682, LOC103866691, LOC103866694, LOC103866697, LOC103866710, LOC103866714, LOC103866759, LOC103866768, LOC103866782, LOC103866783, LOC103866806, LOC103866814, LOC103866819, LOC103866834, LOC103866840, LOC103866853, LOC103866875, LOC103866896,
LOC103866897, LOC103866907, LOC103866935, LOC103866953, LOC103866956, LOC103866964, LOC103866967, LOC103866981, LOC103866990, LOC103867010, LOC103867038, LOC103867039, LOC103867105, LOC103867114, LOC103867130, LOC103867155, LOC103867174, LOC103867175, LOC103867184, LOC103867185, LOC103867187, LOC103867212, LOC103867272, LOC103867276, LOC103867308,
LOC103867310, LOC103867335, LOC103867391, LOC103867396, LOC103867419, LOC103867502, LOC103867525, LOC103867559, LOC103867561, LOC103867581, LOC103867662, LOC103867702, LOC103867715, LOC103867727, LOC103867734, LOC103867807, LOC103867816, LOC103867818, LOC103867825, LOC103867839, LOC103867849, LOC103867903, LOC103867957, LOC103867968, LOC103867974,
LOC103868014, LOC103868049, LOC103868065, LOC103868085, LOC103868152, LOC103868195, LOC103868237, LOC103868264, LOC103868307, LOC103868319, LOC103868351, LOC103868359, LOC103868377, LOC103868378, LOC103868380, LOC103868382, LOC103868420, LOC103868442, LOC103868471, LOC103868500, LOC103868521, LOC103868558, LOC103868598, LOC103868607, LOC103868608,
LOC103868617, LOC103868618, LOC103868629, LOC103868649, LOC103868673, LOC103868680, LOC103868683, LOC103868691, LOC103868719, LOC103868740, LOC103868830, LOC103868901, LOC103868902, LOC103868908, LOC103868920, LOC103868925, LOC103868926, LOC103868931, LOC103868936, LOC103868939, LOC103868944, LOC103868950, LOC103868951, LOC103868970, LOC103868982,
LOC103869012, LOC103869013, LOC103869034, LOC103869084, LOC103869103, LOC103869106, LOC103869122, LOC103869137, LOC103869214, LOC103869257, LOC103869265, LOC103869284, LOC103869362, LOC103869367, LOC103869377, LOC103869413, LOC103869478, LOC103869479, LOC103869502, LOC103869509, LOC103869541, LOC103869547, LOC103869578, LOC103869595, LOC103869601,
LOC103869615, LOC103869623, LOC103869626, LOC103869630, LOC103869652, LOC103869664, LOC103869703, LOC103869709, LOC103869718, LOC103869719, LOC103869740, LOC103869780, LOC103869796, LOC103869815, LOC103869852, LOC103869882, LOC103869890, LOC103869914, LOC103869918, LOC103870001, LOC103870004, LOC103870011, LOC103870023, LOC103870063, LOC103870067,
LOC103870088, LOC103870104, LOC103870130, LOC103870196, LOC103870222, LOC103870253, LOC103870261, LOC103870262, LOC103870264, LOC103870294, LOC103870301, LOC103870305, LOC103870308, LOC103870345, LOC103870348, LOC103870353, LOC103870366, LOC103870425, LOC103870442, LOC103870443, LOC103870447, LOC103870448, LOC103870453, LOC103870457, LOC103870491,
LOC103870493, LOC103870511, LOC103870525, LOC103870528, LOC103870529, LOC103870533, LOC103870544, LOC103870563, LOC103870596, LOC103870597, LOC103870619, LOC103870637, LOC103870658, LOC103870661, LOC103870662, LOC103870666, LOC103870675, LOC103870739, LOC103870778, LOC103870802, LOC103870806, LOC103870819, LOC103870837, LOC103870852, LOC103870888,
LOC103870893, LOC103870894, LOC103870915, LOC103870917, LOC103870927, LOC103870929, LOC103870935, LOC103870966, LOC103870973, LOC103870976, LOC103870988, LOC103871003, LOC103871013, LOC103871046, LOC103871047, LOC103871069, LOC103871073, LOC103871109, LOC103871111, LOC103871146, LOC103871151, LOC103871190, LOC103871217, LOC103871228, LOC103871246,
LOC103871282, LOC103871359, LOC103871367, LOC103871371, LOC103871373, LOC103871386, LOC103871389, LOC103871408, LOC103871434, LOC103871459, LOC103871461, LOC103871507, LOC103871531, LOC103871536, LOC103871552, LOC103871554, LOC103871577, LOC103871585, LOC103871620, LOC103871628, LOC103871642, LOC103871645, LOC103871653, LOC103871661, LOC103871665,
LOC103871734, LOC103871797, LOC103871856, LOC103871858, LOC103871868, LOC103871898, LOC103871921, LOC103871944, LOC103872035, LOC103872038, LOC103872046, LOC103872079, LOC103872080, LOC103872090, LOC103872117, LOC103872118, LOC103872122, LOC103872129, LOC103872142, LOC103872158, LOC103872171, LOC103872178, LOC103872208, LOC103872226, LOC103872227,
LOC103872233, LOC103872273, LOC103872275, LOC103872305, LOC103872306, LOC103872332, LOC103872338, LOC103872390, LOC103872406, LOC103872447, LOC103872455, LOC103872473, LOC103872564, LOC103872566, LOC103872567, LOC103872571, LOC103872606, LOC103872613, LOC103872617, LOC103872636, LOC103872643, LOC103872647, LOC103872658, LOC103872665, LOC103872679,
LOC103872715, LOC103872721, LOC103872735, LOC103872751, LOC103872763, LOC103872767, LOC103872794, LOC103872803, LOC103872808, LOC103872835, LOC103872842, LOC103872855, LOC103872895, LOC103872904, LOC103872974, LOC103872998, LOC103873001, LOC103873002, LOC103873046, LOC103873049, LOC103873088, LOC103873089, LOC103873111, LOC103873112, LOC103873170,
LOC103873171, LOC103873188, LOC103873201, LOC103873215, LOC103873237, LOC103873276, LOC103873281, LOC103873282, LOC103873310, LOC103873318, LOC103873322, LOC103873407, LOC103873416, LOC103873421, LOC103873463, LOC103873471, LOC103873500, LOC103873515, LOC103873528, LOC103873536, LOC103873560, LOC103873563, LOC103873610, LOC103873641, LOC103873642,
LOC103873710, LOC103873726, LOC103873727, LOC103873755, LOC103873761, LOC103873833, LOC103873859, LOC103873861, LOC103873865, LOC103873902, LOC103873951, LOC103873972, LOC103873976, LOC103874027, LOC103874040, LOC103874045, LOC103874048, LOC103874059, LOC103874086, LOC103874111, LOC103874134, LOC103874251, LOC103874287, LOC103874316, LOC103874327,
LOC103874375, LOC103874426, LOC103874445, LOC103874489, LOC103874490, LOC103874510, LOC103874523, LOC103874533, LOC103874539, LOC103874540, LOC103874560, LOC103874566, LOC103874602, LOC103874624, LOC103874743, LOC103874744, LOC103874760, LOC103874799, LOC103874831, LOC103874834, LOC103874876, LOC103874902, LOC103874907, LOC103874909, LOC103874926,
LOC103874928, LOC103874936, LOC103874938, LOC103874969, LOC103875031, LOC103875075, LOC103875164, LOC103875186, LOC103875210, LOC103875220, LOC103875226, LOC103875251, LOC103875287, LOC103875289, LOC103875343, LOC103875353, LOC103875380, LOC103875386, LOC103875430, LOC103875451, LOC103875454, TRNAA-AGC, TRNAA-CGC, TRNAA-UGC, TRNAC-GCA,
TRNAD-GUC, TRNAE-CUC, TRNAF-GAA, TRNAG-CCC, TRNAG-GCC, TRNAG-UCC, TRNAH-GUG, TRNAL-AAG, TRNAL-CAG, TRNAM-CAU, TRNAN-GUU, TRNAP-AGG, TRNAP-UGG, TRNAQ-CUG, TRNAQ-UUG, TRNAR-CCU, TRNAS-CGA, TRNAS-GCU, TRNAS-UGA, TRNASTOP-CUA, TRNAT-AGU, TRNAV-AAC, TRNAV-CAC, TRNAV-UAC, TRNAW-CCA

Regulon: LOC103861414 targets
